# Protein modification > phosphorylation > CMGC protein kinase superfamily > CDK protein kinase families > protein kinase (CDKG)

Organism: Vanilla planifolia
Source: MapMan bin assignment (PLAZA 5.0)

Genes assigned to this bin (3):
- HPP92_002717
- HPP92_008939
- HPP92_024279

Identifier: 18.4.3.1.7
Parent bin: Protein modification > phosphorylation > CMGC protein kinase superfamily > CDK protein kinase families
